MapMan bin: Protein biosynthesis > mRNA quality control > NMD Nonsense-Mediated Decay > eRF1-eRF3 aberrant mRNA detection complex > component eRF1
Species: Cenchrus purpureus
Database: MapMan bin assignment (PLAZA 5.0)
Identifier: 17.3.2.1.1
Parent bin: Protein biosynthesis > mRNA quality control > NMD Nonsense-Mediated Decay > eRF1-eRF3 aberrant mRNA detection complex

Genes assigned to this bin (5):
GWHGAORA049400 GWHGAORA037730 GWHGAORA002747 GWHGAORA006426 GWHGAORA051309
